Organism: Starkeya nomas. Proteins placed by automatic annotation (unreviewed entries).

Sub-pathway: pyridoxal 5'-phosphate from pyridoxine 5'-phosphate
Step 1 of 1: pyridoxal 5'-phosphate synthase (EC 1.4.3.5). Genes: pdxH (STARVERO_00012, A0A5S9N722)
  pyridoxine 5'-phosphate + O2 = pyridoxal 5'-phosphate + H2O2 [RHEA:15149]
  pyridoxamine 5'-phosphate + O2 + H2O = pyridoxal 5'-phosphate + H2O2 + NH4(+) [RHEA:15817]

Pathway: pyridoxal 5'-phosphate salvage (cofactor metabolism) in Starkeya nomas.
